# Tryptophan metabolism - Caldicellulosiruptor owensensis
KEGG pathway cow00380
Organism: Caldicellulosiruptor owensensis (Prokaryotes > Bacteria > other Bacillota > Caldicellulosiruptor)
Derived from the reference map by orthology, which does not show that the pathway is active here.
Class: Metabolism > Amino acid metabolism

## Reactions
* L-Formylkynurenine => L-Kynurenine. L-Formylkynurenine + H2O <=> Formate + L-Kynurenine (R01959, EC 3.5.1.9). Catalysed by arylformamidase: Calow_0437.
* Formylanthranilate => Anthranilate. Formylanthranilate + H2O <=> Formate + Anthranilate (R00988, EC 3.5.1.9). Catalysed by arylformamidase: Calow_0437.
* 2-Oxoadipate => Glutaryl-CoA. 2-Oxoadipate + CoA + NAD+ <=> Glutaryl-CoA + CO2 + NADH + H+ (R01933, EC 1.2.1.-). Catalysed by dihydrolipoyl dehydrogenase: Calow_0564.
* 5-Hydroxy-N-formylkynurenine => 5-Hydroxykynurenine. 5-Hydroxy-N-formylkynurenine + H2O <=> 5-Hydroxykynurenine + Formate (R04911, EC 3.5.1.9). Catalysed by arylformamidase: Calow_0437.
